Organism: Erigeron canadensis
Source: MapMan bin assignment (PLAZA 5.0)

Genes assigned to this bin (16):
ECA232G3518, ECA233G1168, ECA236G3174, ECA240G2503, ECA240G4024, ECA246G3734, ECA246G4005, ECA247G0920, ECA247G1287, ECA247G1701, ECA247G2503, ECA247G3375, ECA247G3482, ECA247G3767, ECA247G4125, ECA285G0011

MapMan bin: Secondary metabolism > phenolics > flavonoid biosynthesis > isoflavonoids > isoflavone synthase
Identifier: 9.2.2.9.1
Parent bin: Secondary metabolism > phenolics > flavonoid biosynthesis > isoflavonoids
